Membrane Lipid Metabolism in Nonomuraea candida NRRL B 24552
Subsystem of EMBL GEMs Nonomuraea candida NRRL B 24552, a genome-scale metabolic model of Nonomuraea candida NRRL B 24552. It holds 51 reactions and 37 genes.
The model file names no subsystems; reactions are grouped by the subsystem or pathway that their identifiers have in BiGG, VMH, KEGG or MetaCyc, so a group may be only a fragment of its pathway.

reaction | equation | compartment | EC | gene rule | PMID
ACOAD1f: Acyl-CoA dehydrogenase (butanoyl-CoA) | Butanoyl-CoA + Flavin adenine dinucleotide oxidized <-> Crotonoyl-CoA + Flavin adenine dinucleotide reduced | cytosol | 1.3.99.3 | WP_043621434.1 or WP_043624488.1 or WP_043630178.1 or WP_043631794.1 or WP_043634730.1 or WP_043639401.1 or WP_043640214.1 | -
ECOAH1: 3-hydroxyacyl-CoA dehydratase (3-hydroxybutanoyl-CoA) | (S)-3-Hydroxybutanoyl-CoA <-> Crotonoyl-CoA + H2O | cytosol | 4.2.1.55 | WP_043613948.1 or WP_043624583.1 or WP_043629507.1 or WP_043635656.1 or WP_052423371.1 | -
ACOAD2f: Acyl-CoA dehydrogenase (hexanoyl-CoA) | Flavin adenine dinucleotide oxidized + Hexanoyl-CoA (n-C6:0CoA) <-> Flavin adenine dinucleotide reduced + Trans-Hex-2-enoyl-CoA | cytosol | 1.3.99.3 | WP_043621434.1 or WP_043624488.1 or WP_043630178.1 or WP_043631794.1 or WP_043634730.1 or WP_043639401.1 or WP_043640214.1 | -
ECOAH2: 3-hydroxyacyl-CoA dehydratase (3-hydroxyhexanoyl-CoA) | (S)-3-Hydroxyhexanoyl-CoA <-> H2O + Trans-Hex-2-enoyl-CoA | cytosol | 4.2.1.74 | WP_043613948.1 or WP_043624583.1 or WP_043627041.1 or WP_043629507.1 or WP_043635656.1 or WP_052423371.1 | -
ACOAD3f: Acyl-CoA dehydrogenase (octanoyl-CoA) | Flavin adenine dinucleotide oxidized + Octanoyl-CoA (n-C8:0CoA) <-> Flavin adenine dinucleotide reduced + Trans-Oct-2-enoyl-CoA | cytosol | 1.3.99.3 | WP_043621434.1 or WP_043624488.1 or WP_043630178.1 or WP_043631794.1 or WP_043634730.1 or WP_043639401.1 or WP_043640214.1 | -
ECOAH3: 3-hydroxyacyl-CoA dehydratase (3-hydroxyoctanoyl-CoA) | (S)-3-Hydroxyoctanoyl-CoA <-> H2O + Trans-Oct-2-enoyl-CoA | cytosol | 4.2.1.74 | WP_043613948.1 or WP_043624583.1 or WP_043627041.1 or WP_043629507.1 or WP_043635656.1 or WP_052423371.1 | -
ACOAD5f: Acyl-CoA dehydrogenase (dodecanoyl-CoA) | Dodecanoyl-CoA (n-C12:0CoA) + Flavin adenine dinucleotide oxidized -> Trans-Dodec-2-enoyl-CoA + Flavin adenine dinucleotide reduced | cytosol | 1.3.99.3 | WP_043621434.1 or WP_043624488.1 or WP_043630178.1 or WP_043631794.1 or WP_043634730.1 or WP_043639401.1 or WP_043640214.1 | -
ECOAH5: 3-hydroxyacyl-CoA dehydratase (3-hydroxydodecanoyl-CoA) | (S)-3-Hydroxydodecanoyl-CoA <-> Trans-Dodec-2-enoyl-CoA + H2O | cytosol | 4.2.1.74 | WP_043613948.1 or WP_043624583.1 or WP_043629507.1 or WP_043635656.1 or WP_052423371.1 | -
ACOAD6f: Acyl-CoA dehydrogenase (tetradecanoyl-CoA) | Flavin adenine dinucleotide oxidized + Tetradecanoyl-CoA (n-C14:0CoA) <-> Flavin adenine dinucleotide reduced + Trans-Tetradec-2-enoyl-CoA | cytosol | 1.3.99.3 | WP_043621434.1 or WP_043624488.1 or WP_043630178.1 or WP_043631794.1 or WP_043634730.1 or WP_043639401.1 or WP_043640214.1 | -
CTECOAI6: 3-cis-2-trans-enoyl-CoA isomerase | Tetradecenoyl-CoA (n-C14:1CoA) <-> Trans-Tetradec-2-enoyl-CoA | cytosol | 5.3.3.8 | WP_043624583.1 or WP_043629507.1 or WP_043635656.1 or WP_052423371.1 | -
ECOAH6: 3-hydroxyacyl-CoA dehydratase (3-hydroxytetradecanoyl-CoA) | (S)-3-Hydroxytetradecanoyl-CoA <-> H2O + Trans-Tetradec-2-enoyl-CoA | cytosol | 4.2.1.74 | WP_043613948.1 or WP_043624583.1 or WP_043627041.1 or WP_043629507.1 or WP_043635656.1 or WP_052423371.1 | -
ACOAD8f: Acyl-CoA dehydrogenase (octadecanoyl-CoA) | Flavin adenine dinucleotide oxidized + Stearoyl-CoA (n-C18:0CoA) <-> Flavin adenine dinucleotide reduced + Trans-Octadec-2-enoyl-CoA | cytosol | - | WP_043621434.1 or WP_043624488.1 or WP_043630178.1 or WP_043631794.1 or WP_043634730.1 or WP_043639401.1 or WP_043640214.1 | -
CTECOAI8: 3-cis-2-trans-enoyl-CoA isomerase | Octadecenoyl-CoA (n-C18:1CoA) <-> Trans-Octadec-2-enoyl-CoA | cytosol | 5.3.3.8 | WP_043624583.1 or WP_043629507.1 or WP_043635656.1 or WP_052423371.1 | -
ECOAH8: 3-hydroxyacyl-CoA dehydratase (3-hydroxyoctadecanoyl-CoA) | (S)-3-Hydroxyoctadecanoyl-CoA <-> H2O + Trans-Octadec-2-enoyl-CoA | cytosol | 4.2.1.134 | WP_043613948.1 or WP_043624583.1 or WP_043629507.1 or WP_043635656.1 or WP_052423371.1 | -
CTECOAI7: 3-cis-2-trans-enoyl-CoA isomerase | Hexadecenoyl-CoA (n-C16:1CoA) <-> Trans-Hexadec-2-enoyl-CoA | cytosol | 5.3.3.8 | WP_043624583.1 or WP_043629507.1 or WP_043635656.1 or WP_052423371.1 | -
ACOAD7f: Acyl-CoA dehydrogenase (hexadecanoyl-CoA) | Flavin adenine dinucleotide oxidized + Palmitoyl-CoA (n-C16:0CoA) <-> Flavin adenine dinucleotide reduced + Trans-Hexadec-2-enoyl-CoA | cytosol | 1.3.99.3 | WP_043621434.1 or WP_043624488.1 or WP_043630178.1 or WP_043631794.1 or WP_043634730.1 or WP_043639401.1 or WP_043640214.1 | -
ECOAH7: 3-hydroxyacyl-CoA dehydratase (3-hydroxyhexadecanoyl-CoA) | (S)-3-Hydroxyhexadecanoyl-CoA <-> H2O + Trans-Hexadec-2-enoyl-CoA | cytosol | 4.2.1.74 | WP_043613948.1 or WP_043624583.1 or WP_043627041.1 or WP_043629507.1 or WP_043635656.1 or WP_052423371.1 | -
ACACT1r: Acetyl-CoA C-acetyltransferase | 2 Acetyl-CoA <-> Acetoacetyl-CoA + Coenzyme A | cytosol | 2.3.1.9 | WP_043616236.1 or WP_043618961.1 or WP_043624474.1 or WP_043624768.1 or WP_043626598.1 or WP_043628762.1 or WP_043631893.1 | -
HACD1: 3-hydroxyacyl-CoA dehydrogenase (acetoacetyl-CoA) | Acetoacetyl-CoA + H+ + Nicotinamide adenine dinucleotide - reduced <-> (S)-3-Hydroxybutanoyl-CoA + Nicotinamide adenine dinucleotide | cytosol | 1.1.1.35 | WP_043613948.1 or WP_084774340.1 | -
HACD1i: 3-hydroxyacyl-CoA dehydrogenase (acetoacetyl-CoA) | (S)-3-Hydroxybutanoyl-CoA + Nicotinamide adenine dinucleotide -> Acetoacetyl-CoA + H+ + Nicotinamide adenine dinucleotide - reduced | cytosol | 1.1.1.35 | WP_043613948.1 or WP_043624824.1 | -
KAT1: 3-ketoacyl-CoA thiolase | Acetoacetyl-CoA + Coenzyme A -> 2 Acetyl-CoA | cytosol | 2.3.1.9 | WP_043613944.1 or WP_043624768.1 | -
ACACT2r: Acetyl-CoA C-acyltransferase (butanoyl-CoA) (r) | Acetyl-CoA + Butanoyl-CoA <-> 3-Oxohexanoyl-CoA + Coenzyme A | cytosol | 2.3.1.9 | WP_043624474.1 or WP_043624768.1 or WP_043626598.1 or WP_043628762.1 | -
HACD2: 3-hydroxyacyl-CoA dehydrogenase (3-oxohexanoyl-CoA) | 3-Oxohexanoyl-CoA + H+ + Nicotinamide adenine dinucleotide - reduced <-> (S)-3-Hydroxyhexanoyl-CoA + Nicotinamide adenine dinucleotide | cytosol | 1.1.1.35 | WP_043613948.1 or WP_084774340.1 | -
HACD2i: 3-hydroxyacyl-CoA dehydrogenase (3-oxohexanoyl-CoA) | (S)-3-Hydroxyhexanoyl-CoA + Nicotinamide adenine dinucleotide -> 3-Oxohexanoyl-CoA + H+ + Nicotinamide adenine dinucleotide - reduced | cytosol | 1.1.1.35 | WP_043613948.1 or WP_043624824.1 | -
ACACT3r: Acetyl-CoA C-acyltransferase (hexanoyl-CoA) (r) | Acetyl-CoA + Hexanoyl-CoA (n-C6:0CoA) <-> 3-Oxooctanoyl-CoA + Coenzyme A | cytosol | 2.3.1.9 | WP_043624474.1 or WP_043624768.1 or WP_043626598.1 or WP_043628762.1 | -
HACD3: 3-hydroxyacyl-CoA dehydrogenase (3-oxooctanoyl-CoA) | 3-Oxooctanoyl-CoA + H+ + Nicotinamide adenine dinucleotide - reduced <-> (S)-3-Hydroxyoctanoyl-CoA + Nicotinamide adenine dinucleotide | cytosol | 1.1.1.35 | WP_043613948.1 or WP_084774340.1 | -
HACD3i: 3-hydroxyacyl-CoA dehydrogenase (3-oxooctanoyl-CoA) | (S)-3-Hydroxyoctanoyl-CoA + Nicotinamide adenine dinucleotide -> 3-Oxooctanoyl-CoA + H+ + Nicotinamide adenine dinucleotide - reduced | cytosol | 1.1.1.35 | WP_043613948.1 or WP_043624824.1 | -
ACACT4r: Acetyl-CoA C-acyltransferase (octanoyl-CoA) (r) | Acetyl-CoA + Octanoyl-CoA (n-C8:0CoA) <-> 3-Oxodecanoyl-CoA + Coenzyme A | cytosol | 2.3.1.9 | WP_043624474.1 or WP_043624768.1 or WP_043626598.1 or WP_043628762.1 | -
HACD4: 3-hydroxyacyl-CoA dehydrogenase (3-oxodecanoyl-CoA) | 3-Oxodecanoyl-CoA + H+ + Nicotinamide adenine dinucleotide - reduced <-> (S)-3-Hydroxydecanoyl-CoA + Nicotinamide adenine dinucleotide | cytosol | 1.1.1.35 | WP_043613948.1 or WP_084774340.1 | -
ECOAH4: 3-hydroxyacyl-CoA dehydratase (3-hydroxydecanoyl-CoA) | (S)-3-Hydroxydecanoyl-CoA <-> Trans-Dec-2-enoyl-CoA + H2O | cytosol | 4.2.1.74 | WP_043613948.1 or WP_043624583.1 or WP_043627041.1 or WP_043629507.1 or WP_043635656.1 or WP_052423371.1 | -
ACOAD4f: Acyl-CoA dehydrogenase (decanoyl-CoA) | Decanoyl-CoA (n-C10:0CoA) + Flavin adenine dinucleotide oxidized <-> Trans-Dec-2-enoyl-CoA + Flavin adenine dinucleotide reduced | cytosol | 1.3.99.3 | WP_043621434.1 or WP_043624488.1 or WP_043630178.1 or WP_043631794.1 or WP_043634730.1 or WP_043639401.1 or WP_043640214.1 | -
HACD4i: 3-hydroxyacyl-CoA dehydrogenase (3-oxodecanoyl-CoA) | (S)-3-Hydroxydecanoyl-CoA + Nicotinamide adenine dinucleotide -> 3-Oxodecanoyl-CoA + H+ + Nicotinamide adenine dinucleotide - reduced | cytosol | 1.1.1.35 | WP_043613948.1 or WP_043624824.1 | -
ACACT6r: Acetyl-CoA C-acyltransferase (dodecanoyl-CoA) (r) | Acetyl-CoA + Dodecanoyl-CoA (n-C12:0CoA) <-> 3-Oxotetradecanoyl-CoA + Coenzyme A | cytosol | 2.3.1.9 | WP_043624474.1 or WP_043624768.1 or WP_043626598.1 or WP_043628762.1 | -
HACD6: 3-hydroxyacyl-CoA dehydrogenase (3-oxotetradecanoyl-CoA) | 3-Oxotetradecanoyl-CoA + H+ + Nicotinamide adenine dinucleotide - reduced <-> (S)-3-Hydroxytetradecanoyl-CoA + Nicotinamide adenine dinucleotide | cytosol | 1.1.1.35 | WP_043613948.1 or WP_084774340.1 | -
HACD6i: 3-hydroxyacyl-CoA dehydrogenase (3-oxotetradecanoyl-CoA) | (S)-3-Hydroxytetradecanoyl-CoA + Nicotinamide adenine dinucleotide -> 3-Oxotetradecanoyl-CoA + H+ + Nicotinamide adenine dinucleotide - reduced | cytosol | 1.1.1.35 | WP_043613948.1 or WP_043624824.1 | -
ACACT7r: Acetyl-CoA C-acyltransferase (tetradecanoyl-CoA) (r) | Acetyl-CoA + Tetradecanoyl-CoA (n-C14:0CoA) <-> 3-Oxohexadecanoyl-CoA + Coenzyme A | cytosol | 2.3.1.9 | WP_043624474.1 or WP_043624768.1 or WP_043626598.1 or WP_043628762.1 | -
HACD7: 3-hydroxyacyl-CoA dehydrogenase (3-oxohexadecanoyl-CoA) | 3-Oxohexadecanoyl-CoA + H+ + Nicotinamide adenine dinucleotide - reduced <-> (S)-3-Hydroxyhexadecanoyl-CoA + Nicotinamide adenine dinucleotide | cytosol | 1.1.1.35 | WP_043613948.1 or WP_084774340.1 | -
HACD7i: 3-hydroxyacyl-CoA dehydrogenase (3-oxohexadecanoyl-CoA) | (S)-3-Hydroxyhexadecanoyl-CoA + Nicotinamide adenine dinucleotide -> 3-Oxohexadecanoyl-CoA + H+ + Nicotinamide adenine dinucleotide - reduced | cytosol | 1.1.1.35 | WP_043613948.1 or WP_043624824.1 | -
ACACT8r: Acetyl-CoA acyltransferase (hexadecanoyl-CoA), (r) | 3-Oxooctadecanoyl-CoA + Coenzyme A <-> Acetyl-CoA + Palmitoyl-CoA (n-C16:0CoA) | cytosol | - | WP_043613944.1 or WP_043624474.1 or WP_043624768.1 or WP_043626598.1 | -
ACCOAC: Acetyl-CoA carboxylase | Acetyl-CoA + ATP + Bicarbonate -> ADP + H+ + Malonyl-CoA + Phosphate | cytosol | 6.4.1.2 | WP_043620856.1 and WP_052423662.1 | -
MCOATA: Malonyl-CoA-ACP transacylase | Acyl carrier protein + Malonyl-CoA <-> Coenzyme A + Malonyl-[acyl-carrier protein] | cytosol | 2.3.1.86 | WP_043614460.1 or WP_043635872.1 | -
KAS14: Beta-ketoacyl-ACP synthase | Acetyl-ACP + H+ + Malonyl-[acyl-carrier protein] -> Acyl carrier protein + Acetoacetyl-ACP + CO2 | cytosol | 2.3.1.86 | WP_043614467.1 or WP_043622914.1 or WP_043623361.1 or WP_043636266.1 or WP_084772937.1 or (WP_043614467.1 and WP_052424013.1) | -
ACOATA: Acetyl-CoA ACP transacylase | Acyl carrier protein + Acetyl-CoA <-> Acetyl-ACP + Coenzyme A | cytosol | 2.3.1.86 | WP_043614467.1 or WP_043623361.1 or WP_043636266.1 or WP_052424013.1 | -
KAS15: Beta-ketoacyl-ACP synthase (2) | Acetyl-CoA + H+ + Malonyl-[acyl-carrier protein] -> Acetoacetyl-ACP + CO2 + Coenzyme A | cytosol | 2.3.1.180 | WP_043614467.1 or WP_043623361.1 or WP_043636266.1 or WP_052424013.1 or (WP_043614467.1 and WP_052424013.1) | -
KAS16: 3-hydroxy-myristoyl-ACP synthesis | Dodecanoyl-ACP (n-C12:0ACP) + 2 H+ + Malonyl-[acyl-carrier protein] + Nicotinamide adenine dinucleotide phosphate - reduced -> (R)-3-Hydroxytetradecanoyl-[acyl-carrier protein] + Acyl carrier protein + CO2 + Nicotinamide adenine dinucleotide phosphate | cytosol | - | (WP_043614467.1 and WP_043625731.1) or (WP_043614467.1 and WP_043626735.1 and WP_052424013.1) or (WP_043614467.1 and WP_043628904.1 and WP_052424013.1) or (WP_043614467.1 and WP_043640118.1 and WP_052424013.1) | -
MACPD: Malonyl-ACP decarboxylase | H+ + Malonyl-[acyl-carrier protein] -> Acetyl-ACP + CO2 | cytosol | 4.1.1.87 | WP_043614467.1 or WP_043623361.1 or WP_043636266.1 | -
ACACT5r: Acetyl-CoA C-acyltransferase (decanoyl-CoA) (r) | 3-Oxododecanoyl-CoA + Coenzyme A -> Acetyl-CoA + Decanoyl-CoA (n-C10:0CoA) | cytosol | 2.3.1.9 | WP_043624474.1 or WP_043624768.1 or WP_043626598.1 or WP_043628762.1 | -
HACD5: 3-hydroxyacyl-CoA dehydrogenase (3-oxododecanoyl-CoA) | 3-Oxododecanoyl-CoA + H+ + Nicotinamide adenine dinucleotide - reduced <-> (S)-3-Hydroxydodecanoyl-CoA + Nicotinamide adenine dinucleotide | cytosol | 1.1.1.35 | WP_043613948.1 or WP_084774340.1 | -
HACD5i: 3-hydroxyacyl-CoA dehydrogenase (3-oxododecanoyl-CoA) | (S)-3-Hydroxydodecanoyl-CoA + Nicotinamide adenine dinucleotide -> 3-Oxododecanoyl-CoA + H+ + Nicotinamide adenine dinucleotide - reduced | cytosol | 1.1.1.35 | WP_043613948.1 or WP_043624824.1 | -
HACD8: 3-hydroxyacyl-CoA dehydrogenase (3-oxooctadecanoyl-CoA), peroxisomal | 3-Oxooctadecanoyl-CoA + H+ + Nicotinamide adenine dinucleotide - reduced <-> (S)-3-Hydroxyoctadecanoyl-CoA + Nicotinamide adenine dinucleotide | cytosol | 1.1.1.35 | WP_043613948.1 or WP_084774340.1 | -
HACD8i: 3-hydroxyacyl-CoA dehydrogenase (3-oxooctadecanoyl-CoA) | (S)-3-Hydroxyoctadecanoyl-CoA + Nicotinamide adenine dinucleotide -> 3-Oxooctadecanoyl-CoA + H+ + Nicotinamide adenine dinucleotide - reduced | cytosol | 1.1.1.35 | WP_043613948.1 | -

Genes: WP_043616236.1, WP_043618961.1, WP_043624474.1, WP_043624768.1, WP_043626598.1, WP_043628762.1, WP_043631893.1, WP_043613944.1, WP_043620856.1, WP_052423662.1, WP_043621434.1, WP_043624488.1, WP_043630178.1, WP_043631794.1, WP_043634730.1, WP_043639401.1, WP_043640214.1, WP_043614467.1, WP_043623361.1, WP_043636266.1, WP_052424013.1, WP_043624583.1, WP_043629507.1, WP_043635656.1, WP_052423371.1, WP_043613948.1, WP_043627041.1, WP_084774340.1, WP_043624824.1, WP_043622914.1, WP_084772937.1, WP_043625731.1, WP_043626735.1, WP_043628904.1, WP_043640118.1, WP_043614460.1, WP_043635872.1